Sulfur relay system - Burkholderia contaminans
KEGG pathway bcon04122
Organism: Burkholderia contaminans (Prokaryotes > Bacteria > Betaproteobacteria > Burkholderia)
Projected from a reference pathway through KEGG orthologs, so not all of it need apply to this organism.
Class: Genetic Information Processing > Folding, sorting and degradation

Ubiquitin and ubiquitin-like proteins (Ubls) are signalling messengers that control many cellular functions, such as cell proliferation, apoptosis, and DNA repair. It is suggested that Ub-protein modification evolved from prokaryotic sulfurtransfer systems. Molybdenum cofactor (Moco) and thiamin are sulfur-containing cofactors whose biosynthesis includes a key sulfur transfer step that uses unique sulfur carrier proteins, MoaD and ThiS. Ubiquitin, MoaD, and ThiS are all structurally related proteins whose C-termini are activated through adenylation by homologous E1-like enzymes. s2T biosynthesis may share similar chemistry with Moco and thiamin synthesis. In Saccharomyces cerevisiae, Urm1 and Uba4 function as part of a ubl protein conjugation system, though they have sequence homology to bacterial sulfur-transfer enzymes and the ability to function in sulfur transfer.

[Interactions and regulation (reference wiring, genes placed by orthology)]
  NL30_23640 [iscS]/NL30_12145 [iscS]/NL30_22210 [iscS] activates NL30_07820 [TST]/NL30_35930 [TST].
  NL30_23640 [iscS]/NL30_12145 [iscS]/NL30_22210 [iscS] activates NL30_08530 [tusA].
  NL30_13575 [moaD]/NL30_15785 [moaD] binds NL30_27390 [moeB].
  NL30_13575 [moaD]/NL30_15785 [moaD] activates NL30_13580 [MOCS2B]/NL30_37915 [MOCS2B].
  NL30_23640 [iscS]/NL30_12145 [iscS]/NL30_22210 [iscS] activates NL30_27390 [moeB].

[Genes]
  NL30_23640: class V aminotransferase [K04487; EC 2.8.1.7]
  NL30_12145: cysteine desulfurase [K04487; EC 2.8.1.7]
  NL30_22210: cysteine desulfurase [K04487; EC 2.8.1.7]
  NL30_07820: 3-mercaptopyruvate sulfurtransferase [K01011; EC 2.8.1.1, 2.8.1.2]
  NL30_35930: thiosulfate sulfurtransferase [K01011; EC 2.8.1.1, 2.8.1.2]
  NL30_08530: response regulator SirA [K04085; EC 2.8.1.-]
  mnmA (NL30_20610): tRNA 2-thiouridylase [K00566; EC 2.8.1.13]
  NL30_13580: molybdenum cofactor biosynthesis protein MoaE [K03635; EC 2.8.1.12]
  NL30_37915: molybdenum cofactor biosynthesis protein MoaE [K03635; EC 2.8.1.12]
  NL30_10105: molybdenum cofactor biosynthesis protein MoeA [K03639; EC 4.1.99.22]
  NL30_37910: molybdenum cofactor biosynthesis protein MoeA [K03639; EC 4.1.99.22]
  NL30_14005: molybdenum cofactor biosynthesis family protein [K03639; EC 4.1.99.22]
  NL30_13575: molybdenum cofactor biosynthesis protein MoaD [K03636]
  NL30_15785: thiamine biosynthesis protein ThiS [K03636]
  NL30_27390: molybdopterin biosynthesis protein MoeB [K21029; EC 2.7.7.80]
  moaC (NL30_26260): molybdenum cofactor biosynthesis protein MoaC [K03637; EC 4.6.1.17]
  NL30_10260: molybdenum cofactor biosynthesis protein MogA [K03831; EC 2.7.7.75]
  NL30_19865: thiamine biosynthesis protein ThiS [K03154]
